Prephenate biosynthesis in Limnoglobus roseus

Class: Metabolic intermediate biosynthesis. Proteins placed by automatic annotation (unreviewed entries).

Sub-pathway: prephenate from chorismate
Step 1 of 1: chorismate mutase (EC 5.4.99.5); prephenate dehydratase (EC 4.2.1.51). Genes: PX52LOC_04186 (A0A5C1AG41)
  chorismate = prephenate [RHEA:13897]
  prephenate + H(+) = 3-phenylpyruvate + CO2 + H2O [RHEA:21648]
